1,6-anhydro-N-acetylmuramate degradation in Pseudoxanthomonas wuyuanensis

Class: Amino-sugar metabolism. Proteins placed by automatic annotation (unreviewed entries).

Member: anhydro-N-acetylmuramic acid kinase (EC 2.7.1.170). Genes: anmK (SAMN06296416_105109, A0A286D858)
  1,6-anhydro-N-acetyl-beta-muramate + ATP + H2O = N-acetyl-D-muramate 6-phosphate + ADP + H(+) [RHEA:24952]
